Nucleotide interconversion in Loktanella vestfoldensis SMR4r
Subsystem of AGORA2 Loktanella vestfoldensis SMR4r, a genome-scale metabolic model of Loktanella vestfoldensis SMR4r, version 2.01. It holds 55 reactions and 28 genes.
Reactions are grouped by the subsystem they have in other AGORA2 strains.

- 2,3-cyclic UMP(1-) + H2O -> 3-UMP(2-) + H+ in the cytoplasm. 2,3-Cyclic UMP 3-nucleotidohydrolase (EC 3.1.4.16), encoded by LOKVESSMR4R_RS03630.
- 2,3-Cyclic CMP + H2O -> 3-cmp + H+ in the cytoplasm. 2,3-Cyclic CMP 3-nucleotidohydrolase (EC 3.1.4.16), encoded by LOKVESSMR4R_RS03630.
- 2,3-Cyclic AMP + H2O -> 3-AMP(2-) + H+ in the cytoplasm. 2,3-Cyclic AMP 3-nucleotidohydrolase (EC 3.1.4.16), encoded by LOKVESSMR4R_RS03630.
- 2,3-Cyclic GMP + H2O -> 3-GMP + H+ in the cytoplasm. 2,3-Cyclic GMP 3-nucleotidohydrolase (EC 3.1.4.16), encoded by LOKVESSMR4R_RS03630.
- AMP + ATP <-> 2 ADP in the cytoplasm. Adenylate Kinase (EC 2.7.4.3), encoded by LOKVESSMR4R_RS16630 or LOKVESSMR4R_RS15210.
- ADPribose + H2O -> AMP + 2 H+ + alpha-D-Ribose 5-phosphate in the cytoplasm. ADPribose Diphosphatase (EC 3.6.1.13), encoded by LOKVESSMR4R_RS00830.
- 5-adenylyl sulfate(2-) + ATP -> ADP + H+ + Phosphoadenosine phosphosulfate in the cytoplasm. Adenylyl-Sulfate Kinase (EC 2.7.1.25), encoded by LOKVESSMR4R_RS03120.
- L-aspartate + GTP + IMP -> N6-(1,2-Dicarboxyethyl)-AMP + GDP + 2 H+ + phosphate in the cytoplasm. Adenylosuccinate Synthase (EC 6.3.4.4), encoded by LOKVESSMR4R_RS04520.
- AMP + H2O -> Adenine + alpha-D-Ribose 5-phosphate in the cytoplasm. AMP nucleosidase (EC 3.2.2.4), encoded by LOKVESSMR4R_RS18025.
- Adenine + H2O + H+ -> Hypoxanthine + Ammonium in the cytoplasm. adenine deaminase (EC 3.5.4.2), encoded by LOKVESSMR4R_RS18020.
- H2O + Hypoxanthine + NAD+ -> H+ + NADH + Xanthine in the cytoplasm. hypoxanthine dehydrogenase (EC 1.17.1.4), encoded by LOKVESSMR4R_RS02935 or LOKVESSMR4R_RS02940 or LOKVESSMR4R_RS02940.
- phosphate + xanthosine <-> alpha-D-Ribose 1-phosphate + Xanthine in the cytoplasm. Purine-Nucleoside Phosphorylase (Xanthosine) (EC 2.4.2.-, 2.4.2.1), encoded by LOKVESSMR4R_RS13885 or LOKVESSMR4R_RS13835.
- Adenosine + phosphate <-> Adenine + alpha-D-Ribose 1-phosphate in the cytoplasm. Purine-Nucleoside Phosphorylase (Adenosine) (EC 2.4.2.1), encoded by LOKVESSMR4R_RS13835 or LOKVESSMR4R_RS13885.
- H2O + adenosine 3,5-bismonophosphate(4-) -> AMP + phosphate in the cytoplasm. 3, 5-Bisphosphate Nucleotidase (EC 3.1.3.7, 3.1.3.97), encoded by LOKVESSMR4R_RS17435.
- ATP + CMP <-> ADP + CDP in the cytoplasm. Cytidylate Kinase (CMP) (EC 2.7.4.14, 2.7.4.25), encoded by LOKVESSMR4R_RS11020.
- ATP + CDP <-> ADP + CTP in the cytoplasm. Nucleoside-Diphosphate Kinase (ATP:CDP) (EC 2.7.4.6), encoded by LOKVESSMR4R_RS08010.
- CTP + H2O + H+ -> Ammonium + UTP in the cytoplasm. dCTP deaminase (EC 3.5.4.13), encoded by LOKVESSMR4R_RS08175.
- ATP + Ammonium + UTP -> ADP + CTP + 2 H+ + phosphate in the cytoplasm. CTP Synthase (NH3) (EC 6.3.4.2), encoded by LOKVESSMR4R_RS04510.
- CTP + Reduced thioredoxin -> dCTP + H2O + Oxidized thioredoxin in the cytoplasm. ribonucleoside-triphosphate reductase (CTP) (EC 1.17.4.2), no gene assigned.
- dCTP + H2O + H+ -> dUTP + Ammonium in the cytoplasm. dCTP deaminase (EC 3.5.4.13), encoded by LOKVESSMR4R_RS08175.
- ATP + dUDP <-> ADP + dUTP in the cytoplasm. Nucleoside-Diphosphate Kinase (ATP:dUDP) (EC 2.7.4.6), encoded by LOKVESSMR4R_RS08010.
- ATP + dCDP <-> ADP + dCTP in the cytoplasm. Nucleoside-Diphosphate Kinase (ATP:dCDP) (EC 2.7.4.6), encoded by LOKVESSMR4R_RS08010.
- ATP + UDP <-> ADP + UTP in the cytoplasm. Nucleoside-Diphosphate Kinase (ATP:UDP) (EC 2.7.4.6), encoded by LOKVESSMR4R_RS08010.
- ATP + dCMP <-> ADP + dCDP in the cytoplasm. Cytidylate Kinase (dCMP) (EC 2.7.4.13, 2.7.4.14, 2.7.4.25), encoded by LOKVESSMR4R_RS11020.
- ATP + Deoxyuridine -> ADP + dUMP + H+ in the cytoplasm. Deoxyuridine Kinase (ATP:Deoxyuridine) (EC 2.7.1.145, 2.7.1.21), encoded by LOKVESSMR4R_RS02265.
- Deoxyuridine + phosphate <-> 2-Deoxy-D-ribose 1-phosphate + uracil in the cytoplasm. Deoxyuridine Phosphorylase (EC 2.4.2.1, 2.4.2.2, 2.4.2.3, 2.4.2.4), encoded by LOKVESSMR4R_RS13885 or LOKVESSMR4R_RS13835.
- H2O + IMP + NAD+ -> H+ + NADH + Xanthosine 5-phosphate in the cytoplasm. IMP Dehydrogenase (EC 1.1.1.205), encoded by LOKVESSMR4R_RS06390.
- ATP + L-glutamine + H2O + Xanthosine 5-phosphate -> AMP + L-glutamate + GMP + 2 H+ + Diphosphate in the cytoplasm. GMP Synthase (EC 6.3.5.2), encoded by LOKVESSMR4R_RS07640.
- ATP + GMP <-> ADP + GDP in the cytoplasm. Guanylate Kinase (GMP:ATP) (EC 2.7.4.8), encoded by LOKVESSMR4R_RS07490 or LOKVESSMR4R_RS09700.
- dATP + GMP <-> dADP + GDP in the cytoplasm. guanylate kinase (GMPdATP) (EC 2.7.4.8), encoded by LOKVESSMR4R_RS07490 or LOKVESSMR4R_RS09700.
- ATP + dADP <-> ADP + dATP in the cytoplasm. Nucleoside-Diphosphate Kinase (ATP:dADP) (EC 2.7.4.6), encoded by LOKVESSMR4R_RS08010.
- ATP + dAMP(2-) <-> ADP + dADP in the cytoplasm. ATP:AMP Phosphotransferase Ec:2.7.4.11, encoded by LOKVESSMR4R_RS15210 or LOKVESSMR4R_RS16630.
- GMP + H2O -> Guanosine + phosphate in the cytoplasm. 5-Nucleotidase (GMP) (EC 3.1.3.5), encoded by LOKVESSMR4R_RS02560.
- Guanosine + H2O -> Guanine + D-ribose in the cytoplasm. Guanosine ribohydrolase (EC 3.2.2.1), encoded by LOKVESSMR4R_RS08365.
- H2O + Xanthosine 5-phosphate -> phosphate + xanthosine in the cytoplasm. 5-Nucleotidase (XMP) (EC 3.1.3.5), encoded by LOKVESSMR4R_RS02560.
- H2O + xanthosine -> D-ribose + Xanthine in the cytoplasm. Xanthosine hydrolase (EC 3.2.2.8), encoded by LOKVESSMR4R_RS08365.
- H2O + Inosine -> Hypoxanthine + D-ribose in the cytoplasm. Inosine hydrolase (EC 3.2.2.8), encoded by LOKVESSMR4R_RS08365.
- ATP + GDP <-> ADP + GTP in the cytoplasm. Nucleoside-Diphosphate Kinase (ATP:GDP) (EC 2.7.4.6), encoded by LOKVESSMR4R_RS08010.
- dAMP(2-) + H2O -> 2-deoxyadenosine + phosphate in the cytoplasm. 5-Nucleotidase (dAMP) (EC 3.1.3.5, 3.1.3.89), encoded by LOKVESSMR4R_RS02560.
- 2-deoxyadenosine + H2O + H+ -> Deoxyinosine + Ammonium in the cytoplasm. Deoxyadenosine Deaminase (EC 3.5.4.4), encoded by LOKVESSMR4R_RS02480.
- AMP + H2O -> Adenosine + phosphate in the cytoplasm. 5-Nucleotidase (AMP) (EC 3.1.3.5), encoded by LOKVESSMR4R_RS02560.
- H2O + Guanosine 3,5-bis(diphosphate) -> GDP + Diphosphate in the cytoplasm. guanosine-3,5-bis(diphosphate) 3-diphosphatase (EC 3.1.7.2), encoded by LOKVESSMR4R_RS00930.
- ATP + Reduced thioredoxin -> dATP + H2O + Oxidized thioredoxin in the cytoplasm. ribonucleoside-triphosphate reductase (ATP) (EC 1.17.4.2), no gene assigned.
- ATP + Thymidine -> ADP + dTMP + H+ in the cytoplasm. Thymidine Kinase (ATP:Thymidine) (EC 2.7.1.145, 2.7.1.21), encoded by LOKVESSMR4R_RS02265.
- ATP + dTMP -> ADP + dTDP in the cytoplasm. DTMP Kinase (EC 2.7.4.12, 2.7.4.13, 2.7.4.9), encoded by LOKVESSMR4R_RS09625.
- ATP + dTDP <-> ADP + dTTP in the cytoplasm. Nucleoside-Diphosphate Kinase (ATP:dTDP) (EC 2.7.4.6), encoded by LOKVESSMR4R_RS08010.
- ATP + UMP <-> ADP + UDP in the cytoplasm. UMP Kinase (EC 2.7.4.14, 2.7.4.22, 2.7.4.4), no gene assigned.
- AMP + triphosphate(5-) <-> ADP + Diphosphate in the cytoplasm. adenylate kinase (Inorganic triphosphate) (EC 2.7.4.3), encoded by LOKVESSMR4R_RS15210 or LOKVESSMR4R_RS16630.
- Cytidine + ITP(3-) -> CMP + H+ + IDP(3-) in the cytoplasm. ITPcytidine 5-phosphotransferase (EC 2.7.4.14), encoded by LOKVESSMR4R_RS11020.
- ATP + IDP(3-) <-> ADP + ITP(3-) in the cytoplasm. Nucleoside-Diphosphate Kinase (ATP:IDP) (EC 2.7.4.6), encoded by LOKVESSMR4R_RS08010.
- ATP + dGMP <-> ADP + dGDP in the cytoplasm. Deoxyguanylate Kinase (dGMP:ATP) (EC 2.7.4.12, 2.7.4.13, 2.7.4.8), encoded by LOKVESSMR4R_RS07490 or LOKVESSMR4R_RS09700.
- ATP + dGDP <-> ADP + dGTP in the cytoplasm. Nucleoside-Diphosphate Kinase (ATP:dGDP) (EC 2.7.4.6), encoded by LOKVESSMR4R_RS08010.
- dGTP + H2O -> Deoxyguanosine + triphosphate(5-) in the cytoplasm. Nucleoside triphosphate tripolyhydrolase (EC 3.1.5.1), encoded by LOKVESSMR4R_RS08205.
- ATP + Deoxyguanosine -> ADP + dGMP + H+ in the cytoplasm. ATP:Deoxyguanosine 5-Phosphotransferase (EC 2.7.1.113), no gene assigned.
- dGMP + H2O -> Deoxyguanosine + phosphate in the cytoplasm. 5-Nucleotidase (dGMP) (EC 3.1.3.5, 3.1.3.89), encoded by LOKVESSMR4R_RS02560.

Genes: LOKVESSMR4R_RS03630, LOKVESSMR4R_RS18020, LOKVESSMR4R_RS16630, LOKVESSMR4R_RS15210, LOKVESSMR4R_RS00830, LOKVESSMR4R_RS03120, LOKVESSMR4R_RS04520, LOKVESSMR4R_RS18025, LOKVESSMR4R_RS17435, LOKVESSMR4R_RS04510, LOKVESSMR4R_RS11020, LOKVESSMR4R_RS02480, LOKVESSMR4R_RS08175, LOKVESSMR4R_RS07490, LOKVESSMR4R_RS09700, LOKVESSMR4R_RS09625, LOKVESSMR4R_RS02265, LOKVESSMR4R_RS13885, LOKVESSMR4R_RS13835, LOKVESSMR4R_RS07640, LOKVESSMR4R_RS08365, LOKVESSMR4R_RS02935, LOKVESSMR4R_RS02940, LOKVESSMR4R_RS06390, LOKVESSMR4R_RS08010, LOKVESSMR4R_RS02560, LOKVESSMR4R_RS08205, LOKVESSMR4R_RS00930